Thiamine diphosphate biosynthesis in Colwellia ponticola

Class: Cofactor biosynthesis. Proteins placed by automatic annotation (unreviewed entries).

Sub-pathway: thiamine phosphate from 4-amino-2-methyl-5-diphosphomethylpyrimidine and 4-methyl-5-(2-phosphoethyl)-thiazole
Step 1 of 1: thiamine phosphate synthase (EC 2.5.1.3). Genes: thiE (FCS21_07500, A0A8H2JMC9)
  2-[(2R,5Z)-2-carboxy-4-methylthiazol-5(2H)-ylidene]ethyl phosphate + 4-amino-2-methyl-5-(diphosphooxymethyl)pyrimidine + 2 H(+) = thiamine phosphate + CO2 + diphosphate [RHEA:47844]
  2-(2-carboxy-4-methylthiazol-5-yl)ethyl phosphate + 4-amino-2-methyl-5-(diphosphooxymethyl)pyrimidine + 2 H(+) = thiamine phosphate + CO2 + diphosphate [RHEA:47848]
  4-methyl-5-(2-phosphooxyethyl)-thiazole + 4-amino-2-methyl-5-(diphosphooxymethyl)pyrimidine + H(+) = thiamine phosphate + diphosphate [RHEA:22328]

Sub-pathway: thiamine diphosphate from thiamine phosphate
Step 1 of 1: thiamine-phosphate kinase (EC 2.7.4.16). Genes: thiL (FCS21_10540, A0A8H2PMD0)
  thiamine phosphate + ATP = thiamine diphosphate + ADP [RHEA:15913]

Not placed at a step:
Member: tRNA uracil 4-sulfurtransferase (EC 2.8.1.4). Genes: thiI (FCS21_06735, A0A8H2PM88)
  [ThiI sulfur-carrier protein]-S-sulfanyl-L-cysteine + a uridine in tRNA + 2 reduced [2Fe-2S]-[ferredoxin] + ATP + H(+) = [ThiI sulfur-carrier protein]-L-cysteine + a 4-thiouridine in tRNA + 2 oxidized [2Fe-2S]-[ferredoxin] + AMP + diphosphate [RHEA:24176]
  [ThiS sulfur-carrier protein]-C-terminal Gly-Gly-AMP + S-sulfanyl-L-cysteinyl-[cysteine desulfurase] + AH2 = [ThiS sulfur-carrier protein]-C-terminal-Gly-aminoethanethioate + L-cysteinyl-[cysteine desulfurase] + A + AMP + 2 H(+) [RHEA:43340]
Member: phosphomethylpyrimidine synthase (EC 4.1.99.17). Genes: thiC (FCS21_07520, A0A8H2PLZ8)
  5-amino-1-(5-phospho-beta-D-ribosyl)imidazole + S-adenosyl-L-methionine = 4-amino-2-methyl-5-(phosphooxymethyl)pyrimidine + CO + 5'-deoxyadenosine + formate + L-methionine + 3 H(+) [RHEA:24840]
Member: thiazole synthase (EC 2.8.1.10). Genes: thiG (FCS21_07505, A0A8H2PKR6)
  [ThiS sulfur-carrier protein]-C-terminal-Gly-aminoethanethioate + 2-iminoacetate + 1-deoxy-D-xylulose 5-phosphate = [ThiS sulfur-carrier protein]-C-terminal Gly-Gly + 2-[(2R,5Z)-2-carboxy-4-methylthiazol-5(2H)-ylidene]ethyl phosphate + 2 H2O + H(+) [RHEA:26297]
